Galactose metabolism in Veronia pacifica

Class: Carbohydrate metabolism. Proteins placed by automatic annotation (unreviewed entries).

Member: galactokinase (EC 2.7.1.6). Genes: galK (A8L45_03485, A0A1C3ERA4)
  alpha-D-galactose + ATP = alpha-D-galactose 1-phosphate + ADP + H(+) [RHEA:13553]
Member: UDP-glucose 4-epimerase (EC 5.1.3.2). Genes: A8L45_03495 (A0A1C3ER66), A8L45_01680 (A0A1C3ERA2)
  UDP-alpha-D-glucose = UDP-alpha-D-galactose [RHEA:22168]
